Organism: Homo sapiens
Evidence: text mining, prediction, high-throughput screens or automatic expansion of pathway diagrams; not curated as such by hand

Text-mined or predicted regulation:
1. Transcription factors without a cited paper, each regulates transcription of [this gene product]: CEBPA, E2F4, ETS1, FOS, FOXA1, GATA2, GATA3, HNF4A, STAT1, TFAP2C [PAZAR, DoRothEA confidence D]; CEBPZ, FOXK1, MBD1, NFYA, NFYB, TGIF2, USF1, USF2 [ReMap, DoRothEA confidence D]; MITF [ARACNe-GTEx, PAZAR, DoRothEA confidence D]

Target: KLHL24
Identifier: Q6TFL4
Protein name: Kelch-like protein 24